MapMan bin: RNA biosynthesis > organelle machinery
Species: Malus domestica
Database: MapMan bin assignment (PLAZA 5.0)
Identifier: 15.6
Parent bin: RNA biosynthesis
Child terms with annotated genes: RNA biosynthesis > organelle machinery > RNA polymerase activities (41); RNA biosynthesis > organelle machinery > transcriptional regulation (77)

RNA biosynthesis > organelle machinery > RNA polymerase activities (41):
- MD04G1005000
- MD08G1159400
- MD06G1085100
- MD05G1278800
- MD14G1162400
- MD16G1087000
- MD16G1002100
- MD14G1189200
- MD12G1158400
- MD16G1086800
- MD06G1183200
- MD10G1257800
- MD13G1055100
- MD03G1086000
- MD04G1234900
- MD05G1244800
- MD12G1157800
- MD01G1173700
- MD13G1005800
- MD17G1102300
- MD10G1235000
- MD17G1067300
- MD16G1054000
- MD05G1254900
- MD01G1223100
- MD13G1060100
- MD15G1148800
- MD05G1278700
- MD10G1151900
- MD07G1048800
- MD17G1216800
- MD14G1106300
- MD02G1004800
- MD09G1112200
- MD13G1086700
- MD07G1240700
- MD15G1148700
- MD09G1076800
- MD10G1226200
- MD04G1143600
- MD02G1283300

RNA biosynthesis > organelle machinery > transcriptional regulation (77):
- MD01G1215500
- MD10G1258500
- MD08G1108600
- MD10G1208300
- MD12G1111900
- MD12G1058200
- MD10G1236900
- MD09G1167200
- MD02G1278100
- MD10G1082300
- MD05G1066000
- MD17G1015100
- MD12G1115000
- MD07G1047700
- MD04G1005600
- MD07G1022900
- MD09G1189800
- MD10G1144800
- MD01G1240100
- MD10G1208400
- MD07G1311500
- MD14G1036200
- MD00G1084200
- MD07G1021800
- MD07G1047900
- MD14G1059700
- MD14G1088800
- MD17G1161200
- MD14G1059800
- MD15G1366400
- MD05G1145000
- MD02G1302300
- MD14G1100900
- MD14G1214100
- MD02G1280800
- MD07G1050600
- MD02G1280500
- MD02G1285700
- MD11G1204700
- MD05G1041300
- MD09G1014700
- MD07G1046200
- MD03G1271600
- MD07G1033000
- MD02G1281800
- MD07G1048000
- MD08G1180700
- MD02G1127600
- MD15G1089100
- MD07G1047500
- MD16G1071200
- MD11G1301600
- MD02G1285600
- MD07G1031000
- MD07G1032900
- MD03G1280700
- MD02G1279600
- MD02G1280700
- MD07G1048100
- MD02G1295200
- MD11G1292200
- MD14G1059500
- MD02G1280100
- MD14G1088900
- MD02G1279500
- MD07G1047400
- MD07G1047600
- MD05G1280200
- MD07G1285600
- MD00G1041100
- MD09G1283700
- MD17G1172900
- MD02G1279900
- MD02G1280200
- MD03G1188700
- MD14G1059600
- MD02G1281900
